Glycogenosis, Type III. Cori Disease, Debrancher Glycogenosis (SMP0120617, PW121873)

Organism: Mus musculus
Category: Metabolite Pathway / Disease

Summary
Glycogen storage disease type III, which is also known as GSD III or Cori disease, is a rare inherited inborn error of metabolism (IEM). GSD-III has an incidence of about 1 in 100 000. The incidence of GSD-III is higher in North African Jews (1 in 5 400), Faroese (1 in 3 100) and the Inuit population in Nunavik, Canada (1 in 2 500). GSDIII is an autosomal recessive metabolic disorder characterized a deficiency in glycogen debranching enzymes, specifically the enzyme amylo-1,6 glucosidase. GSD III causes a buildup of a complex sugar called glycogen in the body's cells. The accumulated glycogen is structurally abnormal and impairs the function of certain organs and tissues, especially the liver and muscles. GSD III typically presents during infancy with hypoglycemia and failure to thrive. Clinical examination usually reveals hepatomegaly. Muscular disease, including hypotonia and cardiomyopathy, usually occurs later in life. GSD III is divided into the types IIIa, IIIb, IIIc, and IIId, which are distinguished by their pattern of signs and symptoms. GSD types IIIa and IIIc affect primarily the liver and muscles. This is in direct contrast to GSD types IIIb and IIId which affect only the liver. Differentiating between the types of GSD III which affect the same tissue is extremely challenging. Out of all the GSD types, IIIa and IIIb are the condition's most common forms. Treatment for glycogen storage disease type III may involve a high-protein diet, in order to facilitate gluconeogenesis.

Steps
1. Transport: D-Maltose [Extracellular Space] => D-Maltose [Cytosol]
2. D-Maltose => 2 α-D-Glucose; in Cytosol
3. Transport: α-D-Glucose [Extracellular Space] => α-D-Glucose [Cytosol]
4. 4 α-D-Glucose => Glycogen; in Extracellular Space
5. Transport: Glycogen [Extracellular Space] => Glycogen [Cytosol]
6. Glycogen => Dextrin; EC 3.2.1.1; in Extracellular Space
7. Dextrin => 3 α-D-Glucose; in Extracellular Space
8. Adenosine triphosphate + α-D-Glucose => Glucose 6-phosphate + Adenosine diphosphate; EC 2.7.1.2; in Cytosol
9. Phosphate + Glycogen => Amylose + Glucose 1-phosphate; EC 2.4.1.1; in Cytosol
10. Glucose 1-phosphate + Glyceric acid 1,3-biphosphate => α-D-Glucose 1,6-bisphosphate + 3-Phosphoglyceric acid; EC 2.7.1.106; in Cytosol
11. Amylose => Glycogen; EC 2.4.1.18; in Cytosol
12. 4 Amylose => Glycogen + 2 α-D-Glucose; in Cytosol
13. Glucose 1-phosphate <=> Glucose 6-phosphate; EC 5.4.2.2; in Cytosol
14. Glucose 1-phosphate + Uridine triphosphate => Pyrophosphate + Uridine diphosphate glucose; catalysed by UTP--glucose-1-phosphate uridylyltransferase; EC 2.7.7.9; in Cytosol
15. Uridine diphosphate glucose => Glucose 1-phosphate; EC 5.4.2.2; in Cell Membrane
16. Uridine diphosphate glucose => Amylose + Uridine 5'-diphosphate; EC 2.4.1.11; in Cytosol
17. 2 NAD + Uridine diphosphate glucose + Water => 2 NADH + Uridine diphosphate glucuronic acid; catalysed by UDP-glucose 6-dehydrogenase; EC 1.1.1.22; in Cytosol
18. Uridine diphosphate glucuronic acid => Isovalerylglucuronide + Uridine 5'-diphosphate; catalysed by 2-hydroxyacylsphingosine 1-beta-galactosyltransferase (Ugt8a); EC 2.4.1.17; in Endoplasmic Reticulum
19. Water + Isovalerylglucuronide => D-Glucuronic acid + Alcohol; catalysed by Beta-glucuronidase (Gusb); EC 3.2.1.31; in Lysosome
20. D-Maltose => 2 α-D-Glucose; in Cytosol
21. Sucrose + Water => D-Fructose + α-D-Glucose; in Cytosol
22. Transport: D-Fructose [Extracellular Space] => D-Fructose [Cytosol]
23. D-Fructose + Adenosine triphosphate => Adenosine diphosphate + β-D-Fructose 6-phosphate; catalysed by Hexokinase-1 (Hk1); EC 2.7.1.1; in Cytosol
24. β-D-Fructose 6-phosphate <=> Glucose 6-phosphate; catalysed by Glucose-6-phosphate isomerase (Gpi); EC 5.3.1.9; in Cytosol

Linked pathways
Glycolysis (SMP0000040) via Glucose 6-phosphate; Gluconeogenesis (SMP0000128) via Glucose 6-phosphate

Proteins
Beta-glucuronidase (Gusb, P12265); Glucose-6-phosphate isomerase (Gpi, Q8C675); Hexokinase-1 (Hk1, P17710); 2-hydroxyacylsphingosine 1-beta-galactosyltransferase (Ugt8a, Q64676)

Metabolites
3-Phosphoglyceric acid; Adenosine diphosphate; Adenosine triphosphate; Alcohol; Amylose; D-Fructose; D-Glucuronic acid; D-Maltose; Dextrin; Glucose 1-phosphate; Glucose 6-phosphate; Glyceric acid 1,3-biphosphate; Glycogen; Isovalerylglucuronide; NAD; NADH; Phosphate; Pyrophosphate; Sucrose; Uridine 5'-diphosphate; Uridine diphosphate glucose; Uridine diphosphate glucuronic acid; Uridine triphosphate; Water; α-D-Glucose; α-D-Glucose 1,6-bisphosphate; β-D-Fructose 6-phosphate

References
PMID 4316112, PMID 10656921, PMID 15489334, PMID 18350175, PMID 3764429, PMID 16141072